A KEGG organism pathway
Organism: Streptomyces hygroscopicus subsp. jinggangensis TL01 (Prokaryotes > Bacteria > Actinomycetota > Streptomyces)
The steps and any description are KEGG's general ones. This genome's genes are matched to them by orthology.

## Genes
SHJGH_2849: AAA-family ATPase [K13527]
SHJGH_2844: 20S proteasome alpha-subunit [K03432; EC 3.4.25.1]
SHJGH_2845: 20S proteasome beta-subunit [K03433; EC 3.4.25.1]
SHJGH_7957: 20S proteasome beta-subunit [K03433; EC 3.4.25.1]

This pathway is Proteasome - Streptomyces hygroscopicus subsp. jinggangensis TL01.
KEGG pathway sho03050
Class: Genetic Information Processing > Folding, sorting and degradation

The proteasome is a protein-destroying apparatus involved in many essential cellular functions, such as regulation of cell cycle, cell differentiation, signal transduction pathways, antigen processing for appropriate immune responses, stress signaling, inflammatory responses, and apoptosis. It is capable of degrading a variety of cellular proteins in a rapid and timely fashion and most substrate proteins are modified by ubiquitin before their degradation by the proteasome. The proteasome is a large protein complex consisting of a proteolytic core called the 20S particle and ancillary factors that regulate its activity in various ways. The most common form is the 26S proteasome containing one 20S core particle and two 19S regulatory particles that enable the proteasome to degrade ubiquitinated proteins by an ATP-dependent mechanism. Another form is the immunoproteasome containing two 11S regulatory particles, PA28 alpha and PA28 beta, which are induced by interferon gamma under the conditions of intensified immune response. Other regulatory particles include PA28 gamma and PA200. Although PA28 gamma also belongs to a family of activators of the 20S proteasome, it is localized within the nucleus and forms a homoheptamer. PA28 gamma has been implicated in the regulation of cell cycle progression and apoptosis. PA200 has been identified as a large nuclear protein that stimulates proteasomal hydrolysis of peptides.
